evm.TU.supercontig_107.31 targets
Carica papaya, PlantRegMap

Method: promoter motif matches that lie in conserved elements or pass the FunTFBS conservation filter

Targets with a functional binding site (FunTFBS) (10):
evm.TU.supercontig_84.122 evm.TU.supercontig_23.114 evm.TU.supercontig_116.65 evm.TU.supercontig_7.85 evm.TU.supercontig_7.204 gevm.TU.contig_29936.2 evm.TU.supercontig_2228.2 evm.TU.supercontig_7.134 evm.TU.supercontig_75.41 evm.TU.supercontig_77.51

Targets with a motif in a conserved element (110):
evm.TU.supercontig_55.76, evm.TU.supercontig_103.45, evm.TU.supercontig_113.15, evm.TU.supercontig_107.40, evm.TU.supercontig_1046.2, evm.TU.supercontig_113.5, evm.TU.supercontig_27.48, evm.TU.supercontig_74.64, evm.TU.supercontig_15.105, gevm.TU.contig_27553.2, evm.TU.supercontig_176.1, evm.TU.supercontig_37.146, evm.TU.supercontig_21.108, evm.TU.supercontig_7.82, evm.TU.supercontig_89.61, evm.TU.supercontig_140.42, evm.TU.supercontig_13.101, evm.TU.supercontig_1017.3, evm.TU.supercontig_136.38, evm.TU.supercontig_9.241, evm.TU.supercontig_36.124, evm.TU.supercontig_136.7, evm.TU.supercontig_182.8, evm.TU.supercontig_169.4, evm.TU.supercontig_74.65,
evm.TU.supercontig_2087.1, evm.TU.supercontig_259.10, evm.TU.supercontig_15.123, evm.TU.supercontig_178.4, evm.TU.supercontig_1.398, evm.TU.supercontig_169.39, evm.TU.supercontig_136.24, evm.TU.supercontig_196.3, evm.TU.supercontig_21.23, evm.TU.supercontig_13.140, evm.TU.supercontig_7.163, evm.TU.supercontig_1813.1, evm.TU.supercontig_26.9, evm.TU.supercontig_10.209, evm.TU.supercontig_48.135, evm.TU.supercontig_36.143, evm.TU.supercontig_2.98, evm.TU.supercontig_5.154, evm.TU.supercontig_6.396, evm.TU.supercontig_7.19, evm.TU.supercontig_12.106, evm.TU.supercontig_136.39, evm.TU.supercontig_147.18, evm.TU.supercontig_5.145, evm.TU.supercontig_60.82,
evm.TU.supercontig_2.67, evm.TU.supercontig_657.1, evm.TU.supercontig_37.62, evm.TU.supercontig_45.27, evm.TU.supercontig_38.70, evm.TU.supercontig_532.5, evm.TU.supercontig_162.46, evm.TU.supercontig_81.30, evm.TU.supercontig_6.260, evm.TU.supercontig_107.60, evm.TU.supercontig_76.42, evm.TU.supercontig_107.31, evm.TU.supercontig_49.99, evm.TU.supercontig_98.63, evm.TU.supercontig_11.155, evm.TU.supercontig_52.114, evm.TU.supercontig_27.96, evm.TU.supercontig_190.5, evm.TU.supercontig_37.120, evm.TU.supercontig_374.1, evm.TU.supercontig_6.352, evm.TU.supercontig_142.53, evm.TU.supercontig_44.61, evm.TU.supercontig_800.3, evm.TU.supercontig_97.71,
evm.TU.supercontig_107.68, evm.TU.supercontig_5.323, evm.TU.supercontig_162.45, evm.TU.supercontig_29.113, evm.TU.supercontig_2.302, evm.TU.supercontig_6.359, evm.TU.supercontig_4.11, evm.TU.supercontig_145.23, evm.TU.supercontig_13.60, evm.TU.supercontig_64.127, evm.TU.supercontig_20.39, evm.TU.supercontig_5.57, evm.TU.supercontig_594.4, evm.TU.supercontig_8.204, evm.TU.supercontig_115.41, evm.TU.supercontig_9.240, evm.TU.supercontig_13.100, evm.TU.supercontig_118.16, evm.TU.supercontig_75.25, evm.TU.supercontig_84.10, evm.TU.supercontig_120.9, evm.TU.supercontig_161.25, evm.TU.supercontig_92.18, evm.TU.supercontig_44.26, evm.TU.supercontig_9.53,
evm.TU.supercontig_155.16, evm.TU.supercontig_58.67, evm.TU.supercontig_9.198, evm.TU.supercontig_13.250, evm.TU.supercontig_65.23, evm.TU.supercontig_12.110, evm.TU.supercontig_83.94, evm.TU.supercontig_27.108, evm.TU.supercontig_19.267, evm.TU.supercontig_152.66
